# Pentose and glucuronate interconversions - Kitasatospora cathayae
KEGG pathway kch00040
Organism: Kitasatospora cathayae (Prokaryotes > Bacteria > Actinomycetota > Kitasatospora)
Projected from a reference pathway through KEGG orthologs, so not all of it need apply to this organism.
Only part of this genome's gene assignments is listed here.
Class: Metabolism > Carbohydrate metabolism

Reactions
* D-Glucose 1-phosphate => UDP-glucose. UTP + D-Glucose 1-phosphate <=> Diphosphate + UDP-glucose (R00289, EC 2.7.7.9). Catalysed by UTP--glucose-1-phosphate uridylyltransferase: galU (O1G21_16780).
* D-Xylose <=> D-Xylulose (R01432, EC 5.3.1.5). Catalysed by xylose isomerase: xylA (O1G21_02000).
* D-Ribulose 5-phosphate <=> D-Xylulose 5-phosphate (R01529, EC 5.1.3.1). Catalysed by ribulose-phosphate 3-epimerase: rpe (O1G21_31665).
* D-Ribulose 1-phosphate <=> Glycerone phosphate + Glycolaldehyde (R12696, EC 4.1.2.17). Catalysed by L-fuculose-phosphate aldolase: O1G21_27220.
* L-Arabinose <=> L-Ribulose (R01761, EC 5.3.1.4). Catalysed by L-arabinose isomerase: araA (O1G21_02100).
